# Glycerophospholipid metabolism - Plasmodium brasilianum
KEGG pathway pbrs00564
Organism: Plasmodium brasilianum (Eukaryotes > Protists > Alveolates > Apicomplexans)
Projected from a reference pathway through KEGG orthologs, so not all of it need apply to this organism.
Class: Metabolism > Lipid metabolism

[Phosphatidylethanolamine (PE) biosynthesis, ethanolamine => PE (module M00092, complete in this genome)]
1. Ethanolamine => Ethanolamine phosphate. ATP + Ethanolamine <=> ADP + Ethanolamine phosphate (R01468, EC 2.7.1.82). Catalysed by ethanolamine kinase: MKS88_002845 (92370933).
2. Ethanolamine phosphate => CDP-ethanolamine. CTP + Ethanolamine phosphate <=> Diphosphate + CDP-ethanolamine (R02038, EC 2.7.7.14). Catalysed by ethanolamine-phosphate cytidylyltransferase: MKS88_004113 (92372200).
3. CDP-ethanolamine => Phosphatidylethanolamine. CDP-ethanolamine + 1,2-Diacyl-sn-glycerol <=> CMP + Phosphatidylethanolamine (R02057, EC 2.7.8.1). Catalysed by ethanolaminephosphotransferase: MKS88_003689 (92371776).

[Phosphatidylcholine (PC) biosynthesis, choline => PC (module M00090, partly present)]
1. Choline => Choline phosphate. ATP + Choline <=> ADP + Choline phosphate (R01021, EC 2.7.1.32). Catalysed by choline kinase: MKS88_005198 (92373285).
2. Choline phosphate => CDP-choline. CTP + Choline phosphate <=> Diphosphate + CDP-choline (R01890, EC 2.7.7.15). Catalysed by choline-phosphate cytidylyltransferase: MKS88_005402 (92373489).
3. CDP-choline => Phosphatidylcholine. Reaction R01321. No gene is listed for this step.

[Phosphatidylethanolamine (PE) biosynthesis, PA => PS => PE (module M00093, partly present)]
1. Phosphatidate => CDP-diacylglycerol. CTP + Phosphatidate <=> Diphosphate + CDP-diacylglycerol (R01799, EC 2.7.7.41). Catalysed by phosphatidate cytidylyltransferase: MKS88_005119 (92373206).
2. CDP-diacylglycerol => Phosphatidylserine. Reaction R01800. No gene is listed for this step.
3. Phosphatidylserine => Phosphatidylethanolamine. Phosphatidylserine <=> Phosphatidylethanolamine + CO2 (R02055, EC 4.1.1.65). Catalysed by phosphatidylserine decarboxylase: MKS88_002063 (92370151).

[Further reactions]
* 1,2-Diacyl-sn-glycerol => Phosphatidate. ATP + 1,2-Diacyl-sn-glycerol <=> ADP + Phosphatidate (R02240, EC 2.7.1.107). Catalysed by diacylglycerol kinase (ATP): MKS88_004382 (92372469).
* Phosphatidylcholine => 1-Acyl-sn-glycero-3-phosphocholine. Phosphatidylcholine + Sterol <=> 1-Acyl-sn-glycero-3-phosphocholine + Steryl ester (R02114, EC 2.3.1.43). Catalysed by lecithin-cholesterol acyltransferase: MKS88_003679 (92371766).
* sn-Glycerol 3-phosphate <=> Glycerone phosphate. sn-Glycerol 3-phosphate + NAD+ <=> Glycerone phosphate + NADH + H+ (R00842, EC 1.1.1.8). Catalysed by glycerol-3-phosphate dehydrogenase (NAD+): MKS88_002745 (92370833), MKS88_005564 (92373651).
* sn-Glycerol 3-phosphate <=> Glycerone phosphate. sn-Glycerol 3-phosphate + FAD <=> Glycerone phosphate + FADH2 (R00848, EC 1.1.5.3). Catalysed by glycerol-3-phosphate dehydrogenase: MKS88_002528 (92370616).
* sn-Glycerol 3-phosphate => 1-Acyl-sn-glycerol 3-phosphate. sn-Glycerol 3-phosphate + Acyl-CoA <=> 1-Acyl-sn-glycerol 3-phosphate + CoA (R00851, EC 2.3.1.15). Catalysed by glycerol-3-phosphate O-acyltransferase: MKS88_005418 (92373505); glycerol-3-phosphate O-acyltransferase / dihydroxyacetone phosphate acyltransferase: MKS88_005534 (92373621).
* Ethanolamine phosphate => N-Methylethanolamine phosphate. S-Adenosyl-L-methionine + Ethanolamine phosphate <=> S-Adenosyl-L-homocysteine + N-Methylethanolamine phosphate (R02037, EC 2.1.1.103). Catalysed by phosphoethanolamine N-methyltransferase: MKS88_004158 (92372245).
* N-Methylethanolamine phosphate => Phosphodimethylethanolamine. S-Adenosyl-L-methionine + N-Methylethanolamine phosphate <=> S-Adenosyl-L-homocysteine + Phosphodimethylethanolamine (R06868, EC 2.1.1.103). Catalysed by phosphoethanolamine N-methyltransferase: MKS88_004158.
* Phosphodimethylethanolamine => Choline phosphate. S-Adenosyl-L-methionine + Phosphodimethylethanolamine <=> S-Adenosyl-L-homocysteine + Choline phosphate (R06869, EC 2.1.1.103). Catalysed by phosphoethanolamine N-methyltransferase: MKS88_004158.
* CDP-diacylglycerol => Phosphatidylglycerophosphate. CDP-diacylglycerol + sn-Glycerol 3-phosphate <=> CMP + Phosphatidylglycerophosphate (R01801, EC 2.7.8.5). Catalysed by CDP-diacylglycerol---glycerol-3-phosphate 3-phosphatidyltransferase: MKS88_001385 (92369473).
* Phosphatidylglycerol => Cardiolipin. 2 Phosphatidylglycerol <=> Cardiolipin + Glycerol (R07390, EC 2.7.8.-). Catalysed by cardiolipin synthase A/B: MKS88_003871 (92371958).
* CDP-diacylglycerol => 1-Phosphatidyl-D-myo-inositol. CDP-diacylglycerol + myo-Inositol <=> CMP + 1-Phosphatidyl-D-myo-inositol (R01802, EC 2.7.8.11). Catalysed by CDP-diacylglycerol--inositol 3-phosphatidyltransferase: MKS88_005392 (92373479).

[Modules complete in this genome]
* Phosphatidylethanolamine (PE) biosynthesis, ethanolamine => PE (M00092)
